A KEGG organism pathway
Organism: Oryzias latipes (Japanese medaka) (Eukaryotes > Animals > Fishes > other Teleostei)
Genes are placed on KEGG's reference pathway by orthology. The organism may not use every step.

Genes
  zgc:153031 (101161149): dihydrofolate reductase [K00287; EC 1.5.1.3]
  dhfr (101166707): dihydrofolate reductase [K00287; EC 1.5.1.3]
  mthfd1b (101174548): C-1-tetrahydrofolate synthase, cytoplasmic [K00288; EC 1.5.1.5, 3.5.4.9, 6.3.4.3]
  101157623: betaine--homocysteine S-methyltransferase 1 [K00544; EC 2.1.1.5]
  bhmt (101175580): betaine--homocysteine S-methyltransferase 1-like [K00544; EC 2.1.1.5]
  zgc:172121 (101164391): uncharacterized protein LOC101164391 [K00547; EC 2.1.1.10]
  mtr (101155968): methionine synthase isoform X2 [K00548; EC 2.1.1.13]
  tyms (101158062): thymidylate synthase [K00560; EC 2.1.1.45]
  shmt2 (101164393): serine hydroxymethyltransferase, mitochondrial [K00600; EC 2.1.2.1]
  101164888: serine hydroxymethyltransferase, mitochondrial [K00600; EC 2.1.2.1]
  shmt1 (101171582): serine hydroxymethyltransferase, cytosolic [K00600; EC 2.1.2.1]
  fpgs (101158427): folylpolyglutamate synthase, mitochondrial isoform X1 [K01930; EC 6.3.2.17]
  101162066: canalicular multispecific organic anion transporter 1-like [K05666]
  abcc3 (101175305): ATP-binding cassette, subfamily C (CFTR/MRP), member 3 [K05667]
  wu:fb13g09 (101155119): ATP-binding cassette, subfamily C (CFTR/MRP), member 5 [K05668]
  101167004: multidrug resistance-associated protein 4 isoform X1 [K05673]
  abcg2b (101164130): ATP-binding cassette sub-family G member 2 [K05681]
  abcg2a (101167488): ATP-binding cassette sub-family G member 2-like isoform X1 [K05681]
  101170649: ATP-binding cassette sub-family G member 2-like [K05681]
  slc22a6l (101168641): MFS transporter, OCT family, solute carrier family 22 (organic anion transporter), member 6 [K08203]
  folr (101171932): folate receptor [K13649]
  slco2b1 (101160577): solute carrier organic anion transporter family, member 2B [K14352]
  slc19a1 (101160717): solute carrier family 19 (folate transporter), member 1 [K14609]
  slc46a1 (101170694): MFS transporter, PCFT/HCP family, solute carrier family 46 (folate transporter), member 1 [K14613]
  mthfr (101173920): methylenetetrahydrofolate reductase [K25004; EC 1.5.1.53]

The pathway described above: Folate transport and metabolism - Oryzias latipes (Japanese medaka)
KEGG pathway ola04981
Class: Organismal Systems > Digestive system
